# Folate transport and metabolism - Halostagnicola larsenii
KEGG pathway hlr04981
Organism: Halostagnicola larsenii (Prokaryotes > Archaea > Methanobacteriota > Halostagnicola)
Genes are placed on KEGG's reference pathway by orthology. The organism may not use every step.
Class: Organismal Systems > Digestive system

Genes:
- HALLA_08745: 5-formyltetrahydrofolate cyclo-ligase [K01934; EC 6.3.3.2]
- HALLA_11335: dihydrofolate reductase [K00287; EC 1.5.1.3]
- glyA (HALLA_10975): serine hydroxymethyltransferase [K00600; EC 2.1.2.1]
- HALLA_11330: thymidylate synthase [K00560; EC 2.1.1.45]
